Organism: Prevotella brunnea. Proteins placed by automatic annotation (unreviewed entries).

Sub-pathway: 5-phospho-alpha-D-ribose 1-diphosphate from D-ribose 5-phosphate (route I)
Step 1 of 1: ribose-phosphate diphosphokinase (EC 2.7.6.1). Genes: prs (ETF27_06830, A0A5C8GIW6)
  D-ribose 5-phosphate + ATP = 5-phospho-alpha-D-ribose 1-diphosphate + AMP + H(+) [RHEA:15609]

Pathway: 5-phospho-alpha-D-ribose 1-diphosphate biosynthesis (metabolic intermediate biosynthesis) in Prevotella brunnea.
